# Streptomycin biosynthesis - Rubrobacter xylanophilus
KEGG pathway rxy00521
Organism: Rubrobacter xylanophilus (Prokaryotes > Bacteria > Actinomycetota > Rubrobacter)
Genes are placed on KEGG's reference pathway by orthology. The organism may not use every step.
Class: Metabolism > Biosynthesis of other secondary metabolites

dTDP-L-Rha biosynthesis, Glc-1P => dTDP-L-Rha (module M00793, complete in this genome)
(1) D-Glucose 1-phosphate => dTDP-glucose. dTTP + D-Glucose 1-phosphate <=> Diphosphate + dTDP-glucose (R02328, EC 2.7.7.24). Catalysed by glucose-1-phosphate thymidylyltransferase: Rxyl_3121.
(2) dTDP-glucose => dTDP-4-oxo-6-deoxy-D-glucose. dTDP-glucose <=> dTDP-4-oxo-6-deoxy-D-glucose + H2O (R06513, EC 4.2.1.46). Catalysed by dTDP-glucose 4,6-dehydratase: Rxyl_3114, Rxyl_3122.
(3) dTDP-4-oxo-6-deoxy-D-glucose <=> dTDP-4-dehydro-beta-L-rhamnose (R06514, EC 5.1.3.13). Catalysed by dTDP-4-dehydrorhamnose 3,5-epimerase: Rxyl_3120.
(4) dTDP-4-dehydro-beta-L-rhamnose => dTDP-L-rhamnose. dTDP-L-rhamnose + NADP+ <=> dTDP-4-dehydro-beta-L-rhamnose + NADPH + H+ (R02777, EC 1.1.1.133). Catalysed by dTDP-4-dehydrorhamnose reductase: Rxyl_3106.

Further reactions
  D-Glucose 6-phosphate <=> 1D-myo-Inositol 3-phosphate (R07324, EC 5.5.1.4). Catalysed by myo-inositol-1-phosphate synthase: Rxyl_0688, Rxyl_1213.
  1D-myo-Inositol 3-phosphate => myo-Inositol. 1D-myo-Inositol 3-phosphate + H2O <=> myo-Inositol + Orthophosphate (R01187, EC 3.1.3.25). Catalysed by myo-inositol-1(or 4)-monophosphatase: Rxyl_1545, Rxyl_2307.
  myo-Inositol => 2,4,6/3,5-Pentahydroxycyclohexanone. myo-Inositol + NAD+ <=> 2,4,6/3,5-Pentahydroxycyclohexanone + NADH + H+ (R01183, EC 1.1.1.18). Catalysed by myo-inositol 2-dehydrogenase / D-chiro-inositol 1-dehydrogenase: Rxyl_1723, Rxyl_1727.
  D-Glucose => D-Glucose 6-phosphate. ATP + D-Glucose <=> ADP + D-Glucose 6-phosphate (R00299, EC 2.7.1.2). Catalysed by glucokinase: Rxyl_0889.

Modules complete in this genome
  dTDP-L-Rha biosynthesis, Glc-1P => dTDP-L-Rha (M00793)
